Organism: Coraliomargarita akajimensis DSM 45221, genome GCF_000025905.1 (Verrucomicrobiota); 7 of 10 orthologous groups of one pathway present.

- ThrA, Homoserine dehydrogenase (COG0460; EC 1.1.1.3): CAKA_RS12930 (WP_013044340.1, 441 aa)
- MetC, Cystathionine gamma-synthase (COG0626; EC 2.5.1.48): CAKA_RS08950 (WP_013043542.1, 500 aa)
- MET2, Homoserine O-acetyltransferase (COG2021; EC 2.3.1.31): CAKA_RS08510 (WP_013043458.1, 378 aa)
- MET17, O-acetylhomoserine sulfhydrylase (COG2873; EC 2.5.1.49): CAKA_RS12865 (WP_013044327.1, 436 aa)
- MetH1, Methionine synthase I (cobalamin-dependent), methyltransferase domain (COG0646; EC 2.1.1.13): CAKA_RS16985 (WP_013043882.1, 1292 aa)
- MetH2, Methionine synthase I, cobalamin-binding domain (COG1410; EC 2.1.1.13): CAKA_RS16985 (WP_013043882.1, 1292 aa)
- MetK, S-adenosylmethionine synthetase (COG0192; EC 2.5.1.6): CAKA_RS03840 (WP_013042536.1, 387 aa)
Not found in this genome: MetA (COG1897), MetE (COG0620), MetK2 (COG1812)

Pathway or system: Methionine biosynthesis.
